Protein sumoylation in Rhinolophus ferrumequinum

Class: Protein modification. Proteins placed by automatic annotation (unreviewed entries).

Other members. Genes: PIAS1 (A0A671DVN7), UBA2 (A0A671EBK5), PIAS2 (A0A671F0Z6), NSMCE2 (A0A671FDM0), PIAS3 (A0A671FNZ5), PIAS4 (A0A671FWJ2)
